Methylation

Organism: Plasmodium falciparum
Source: Reactome R-PFA-156581; GO: methylation (GO:0032259)

Inferred computationally, by protein orthology, from the curated human pathway; names of forms and residue numbers follow that pathway's proteins.

Evidence (PubMed): 15130560, 10331075, 10898761

Part of: Phase II - Conjugation of compounds

Steps (the source gives no order; links and order are inferred where one step's product is used by another):

(1) MAT1A multimers transfer Ado from ATP to L-Met
L-Met + ATP + H2O -> Pi + PPi + SAM
Compartment: cytosol
Catalyst: MAT1A multimers, methionine adenosyltransferase activity (EC 2.5.1.6)
Where:
  L-Met = L-methionine zwitterion
  SAM = S-adenosyl-L-methionine zwitterion
  MAT1A multimers = any of MAT1A:K+:2Mg2+ tetramer, MAT1A:K+:2Mg2+ dimer
  MAT1A:K+:2Mg2+ tetramer = complex of 4 MAT1A:K+:2Mg2+
  MAT1A:K+:2Mg2+ = complex of MAT1A (PF3D7_0922200), K+, 2 Mg2+
  MAT1A:K+:2Mg2+ dimer = complex of 2 MAT1A:K+:2Mg2+
Evidence (PubMed): 12163696, 9175157
Leads to: step 2
Leads on, in another pathway, to: SLC25A26 exchanges cytosolic AdoMet for mitochondrial AdoHcy (in Organic cation transport)

(2) N6AMT1:TRMT112 transfers CH3 group from AdoMet to MMAIII
MMAIII + SAM -> DMAA + SAH
Compartment: cytosol
Catalyst: N6AMT1:TRMT112, methyltransferase activity (EC 2.1.1)
Where:
  MMAIII = methylarsonous acid
  DMAA = dimethylarsinic acid
  SAH = S-adenosyl-L-homocysteine zwitterion
  N6AMT1:TRMT112 = complex of TRMT112 (PF3D7_1407500), PF3D7_1303100
Evidence (PubMed): 21193388, 18539146

Participating genes (3): PF3D7_0922200, PF3D7_1303100, PF3D7_1407500